O-Antigen nucleotide sugar biosynthesis - Paenibacillus stellifer
KEGG pathway pste00541
Organism: Paenibacillus stellifer (Prokaryotes > Bacteria > Bacilli > Paenibacillus)
Projected from a reference pathway through KEGG orthologs, so not all of it need apply to this organism.
Class: Metabolism > Glycan biosynthesis and metabolism

The O-antigen is a repetitive glycan polymer with a repeat unit of two to six sugar residues, and comprises the outermost and immunogenic domain of the lipopolysaccharide (map00540). Most of the sugar residues are derived from nucleotide sugars and the genes for their biosynthesis seem to be well conserved among Gram-negative bacterial species. They include UDP-sugars synthesized from Glc-1P via UDP-Glc or from GlcNAc-1P via UDP-GlcNAc, GDP-sugars synthesized from Fru-6P via GDP-Man, and dTDP-sugars and CDP-sugars synthesized from Glc-1P via dTDP-Glc and CDP-Glc, respectively. CMP-sugars are also synthesized from UDP-GlcNAc. The O-antigen nucleotide sugar biosynthesis genes often form gene clusters with glycosyltransferase genes and other processing genes such as for translocation and polymerization.

dTDP-L-Rha biosynthesis, Glc-1P => dTDP-L-Rha (module M00793, complete in this genome)
1) D-Glucose 1-phosphate => dTDP-glucose. dTTP + D-Glucose 1-phosphate <=> Diphosphate + dTDP-glucose (R02328, EC 2.7.7.24). Catalysed by glucose-1-phosphate thymidylyltransferase: PSTEL_24580, PSTEL_21400.
2) dTDP-glucose => dTDP-4-oxo-6-deoxy-D-glucose. dTDP-glucose <=> dTDP-4-oxo-6-deoxy-D-glucose + H2O (R06513, EC 4.2.1.46). Catalysed by dTDP-glucose 4,6-dehydratase: PSTEL_24500, PSTEL_11265.
3) dTDP-4-oxo-6-deoxy-D-glucose <=> dTDP-4-dehydro-beta-L-rhamnose (R06514, EC 5.1.3.13). Catalysed by dTDP-4-dehydrorhamnose 3,5-epimerase: PSTEL_21215, PSTEL_24585.
4) dTDP-4-dehydro-beta-L-rhamnose => dTDP-L-rhamnose. dTDP-L-rhamnose + NADP+ <=> dTDP-4-dehydro-beta-L-rhamnose + NADPH + H+ (R02777, EC 1.1.1.133). Catalysed by dTDP-4-dehydrorhamnose reductase: PSTEL_21170, PSTEL_24495.

UDP-ManNAcA biosynthesis, UDP-GlcNAc => UDP-ManNAcA (module M01014, complete in this genome)
1) UDP-N-acetyl-alpha-D-glucosamine <=> UDP-N-acetyl-D-mannosamine (R00420, EC 5.1.3.14). Catalysed by UDP-N-acetylglucosamine 2-epimerase (non-hydrolysing): PSTEL_25245, PSTEL_21180.
2) UDP-N-acetyl-D-mannosamine => UDP-N-acetyl-D-mannosaminouronate. UDP-N-acetyl-D-mannosamine + 2 NAD+ + H2O <=> UDP-N-acetyl-D-mannosaminouronate + 2 NADH + 2 H+ (R03317, EC 1.1.1.336). Catalysed by UDP-N-acetyl-D-mannosaminuronic acid dehydrogenase: PSTEL_14000.

CDP-Abe biosynthesis, Glc-1P => CDP-Abe (module M01030, partly present)
1) D-Glucose 1-phosphate <=> CDP-glucose. CTP + D-Glucose 1-phosphate <=> Diphosphate + CDP-glucose (R00956, EC 2.7.7.33). Catalysed by glucose-1-phosphate cytidylyltransferase: PSTEL_21230.
2) CDP-glucose => CDP-4-dehydro-6-deoxy-D-glucose. CDP-glucose <=> CDP-4-dehydro-6-deoxy-D-glucose + H2O (R02426, EC 4.2.1.45). Catalysed by CDP-glucose 4,6-dehydratase: PSTEL_21225.
3) CDP-4-dehydro-6-deoxy-D-glucose => CDP-4-dehydro-3,6-dideoxy-D-glucose. Reaction R03391 or R03392. No gene is listed for this step.
4) CDP-4-dehydro-3,6-dideoxy-D-glucose => CDP-abequose. Reaction R08711. No gene is listed for this step.

Further reactions
  UDP-N-acetyl-alpha-D-glucosamine => UDP-2-acetamido-2,6-dideoxy-beta-L-arabino-hexos-4-ulose. UDP-N-acetyl-alpha-D-glucosamine <=> UDP-2-acetamido-2,6-dideoxy-beta-L-arabino-hexos-4-ulose + H2O (R09697, EC 4.2.1.115). Catalysed by UDP-N-acetylglucosamine 4,6-dehydratase: PSTEL_21175.
  UDP-glucose => UDP-glucuronate. UDP-glucose + H2O + 2 NAD+ <=> UDP-glucuronate + 2 NADH + 2 H+ (R00286, EC 1.1.1.22). Catalysed by UDPglucose 6-dehydrogenase: PSTEL_05780, PSTEL_20670.
  GDP-4-dehydro-6-deoxy-D-mannose => GDP-4-amino-4,6-dideoxy-alpha-D-mannose. GDP-4-amino-4,6-dideoxy-alpha-D-mannose + 2-Oxoglutarate <=> GDP-4-dehydro-6-deoxy-D-mannose + L-Glutamate (R10460, EC 2.6.1.102). Catalysed by perosamine synthetase: PSTEL_19155.
  D-Mannose 1-phosphate <=> GDP-mannose. GTP + D-Mannose 1-phosphate <=> Diphosphate + GDP-mannose (R00885, EC 2.7.7.13). Catalysed by mannose-1-phosphate guanylyltransferase: PSTEL_01980, PSTEL_05785.
  D-Glucose 1-phosphate <=> UDP-glucose. UTP + D-Glucose 1-phosphate <=> Diphosphate + UDP-glucose (R00289, EC 2.7.7.9). Catalysed by UTP--glucose-1-phosphate uridylyltransferase: PSTEL_03190, PSTEL_05735, PSTEL_24570.
  N-Acetyl-alpha-D-glucosamine 1-phosphate => UDP-N-acetyl-alpha-D-glucosamine. UTP + N-Acetyl-alpha-D-glucosamine 1-phosphate <=> Diphosphate + UDP-N-acetyl-alpha-D-glucosamine (R00416, EC 2.7.7.23). Catalysed by bifunctional UDP-N-acetylglucosamine pyrophosphorylase / glucosamine-1-phosphate N-acetyltransferase: glmU (PSTEL_00200).

Other genes on the map
  PSTEL_24945: NAD-dependent dehydratase [K01784; EC 5.1.3.2]
  PSTEL_08815: UDP-glucose 4-epimerase [K01784; EC 5.1.3.2]
  PSTEL_21220: hypothetical protein [K01784; EC 5.1.3.2]
  PSTEL_24510: hypothetical protein [K01784; EC 5.1.3.2]
  PSTEL_07335: mannose-6-phosphate isomerase [K01809; EC 5.3.1.8]

Compounds on the reference map, across all species
UDP-glucose; UDP-N-acetyl-alpha-D-glucosamine; UDP-alpha-D-galactose; D-Fructose 6-phosphate; GDP-mannose; D-Glucose 1-phosphate; CMP-N-acetylneuraminate; UDP-glucuronate; UDP-N-acetyl-D-galactosamine; N-Acetylneuraminate; D-Mannose 6-phosphate; GDP-L-fucose; CDP-glucose; UDP-D-galacturonate; D-Mannose 1-phosphate; N-Acetyl-D-mannosamine; dTDP-4-dehydro-beta-L-rhamnose; dTDP-glucose; UDP-N-acetyl-D-mannosamine; CDP-4-dehydro-6-deoxy-D-glucose; GDP-4-dehydro-6-deoxy-D-mannose; CDP-abequose; UDP-L-iduronate; GDP-6-deoxy-D-talose; GDP-6-deoxy-D-mannose; dTDP-6-deoxy-beta-L-talose; dTDP-L-rhamnose; CDP-3,6-dideoxy-D-glucose; CDP-3,6-dideoxy-D-mannose; UDP-alpha-D-galactofuranose; dTDP-4-amino-4,6-dideoxy-D-glucose; CDP-4-dehydro-3,6-dideoxy-D-glucose; dTDP-4-amino-4,6-dideoxy-D-galactose; N-Acetyl-alpha-D-glucosamine 1-phosphate; UDP-N-acetyl-2-amino-2-deoxy-D-glucuronate; UDP-2-acetamido-4-dehydro-2,6-dideoxyglucose; UDP-2-acetamido-4-amino-2,4,6-trideoxy-alpha-D-glucose; dTDP-4-acetamido-4,6-dideoxy-D-glucose; UDP-N-acetyl-D-mannosaminouronate; dTDP-D-fucose; dTDP-4-oxo-6-deoxy-D-glucose; dTDP-3-oxo-6-deoxy-D-glucose; dTDP-3-amino-3,6-dideoxy-D-glucose; UDP-N-acetyl-D-galactosaminuronic acid; CDP-4-dehydro-3,6-dideoxy-D-glucose epimer; CDP-ascarylose; UDP-2,3-diacetamido-2,3-dideoxy-alpha-D-glucuronate; UDP-2,3-diacetamido-2,3-dideoxy-alpha-D-mannuronate; UDP-2-acetamido-2,6-dideoxy-beta-L-arabino-hexos-4-ulose; dTDP-3-amino-3,6-dideoxy-alpha-D-galactopyranose; dTDP-3-dehydro-6-deoxy-alpha-D-galactopyranose; UDP-4-amino-4,6-dideoxy-N-acetyl-beta-L-altrosamine; UDP-2,4-bis(acetamido)-2,4,6-trideoxy-beta-L-altropyranose; 2,4-Bis(acetamido)-2,4,6-trideoxy-beta-L-altropyranose; Pseudaminic acid; CMP-pseudaminic acid; dTDP-3-acetamido-3,6-dideoxy-alpha-D-galactopyranose; UDP-2-acetamido-3-amino-2,3-dideoxy-alpha-D-glucuronate; UDP-2-acetamido-2-deoxy-alpha-D-ribo-hex-3-uluronate; dTDP-4-acetamido-4,6-dideoxy-alpha-D-galactose; GDP-4-dehydro-3,6-dideoxy-alpha-D-mannose; GDP-beta-L-colitose; GDP-4-amino-4,6-dideoxy-alpha-D-mannose; GDP-4-acetamido-4,6-dideoxy-alpha-D-mannose; dTDP-alpha-D-fucofuranose; UDP-2-acetamido-2,6-dideoxy-beta-L-talose; UDP-2-acetamido-2,6-dideoxy-beta-L-lyxo-4-hexulose; UDP-N-acetyl-beta-L-fucosamine; UDP-2-acetamido-2-deoxy-alpha-D-galacturonamide; UDP-2,3-dideoxy-2-acetamido-3-acetamidino-alpha-D-mannuronic acid; UDP-2-acetamido-4-(D-alanylamino)-2,4,6-trideoxy-alpha-D-glucopyranose; UDP-2-acetamido-4-(D-alanylamino)-2,4,6-trideoxy-alpha-D-mannopyranose; 2-Acetamido-4-(D-alanylamino)-2,4,6-trideoxy-D-mannopyranose; 5-N-Acetyl-7-N-(D-alanyl)-legionaminic acid; CMP-5-N-acetyl-7-N-(D-alanyl)-legionaminic acid; UDP-2,4-diacetamido-2,4,6-trideoxy-beta-L-idose; UDP-2,4-diacetamido-2,4,6-trideoxy-beta-L-gulose; 2,4-Diacetamido-2,4,6-trideoxy-beta-L-gulose; 5,7-Diacetamido-3,5,7,9-tetradeoxy-L-glycero-D-galacto-non-2-ulosonic acid; CMP-5,7-diacetamido-3,5,7,9-tetradeoxy-L-glycero-D-galacto-non-2-ulosonic acid; dTDP-3-acetamido-3,6-dideoxy-alpha-D-glucose; UDP-2-acetamido-2,6-dideoxy-beta-L-mannose; UDP-2-acetamido-2,6-dideoxy-beta-L-glucose; UDP-2-acetamido-2,6-dideoxy-alpha-D-galactose; UDP-2-acetamido-2,6-dideoxy-alpha-D-glucose; UDP-2,6-dideoxy-2-acetamidino-beta-L-galactose; UDP-4-amino-4,6-dideoxy-N-acetyl-beta-L-idosamine; GDP-N-formyl-alpha-D-perosamine; UDP-2-acetamido-4-amino-2,4,6-trideoxy-D-galactose; UDP-2-acetamido-2-deoxy-L-altruronic acid

Modules complete in this genome
  dTDP-L-Rha biosynthesis, Glc-1P => dTDP-L-Rha (M00793)
  UDP-ManNAcA biosynthesis, UDP-GlcNAc => UDP-ManNAcA (M01014)

Related pathways
  Amino sugar and nucleotide sugar metabolism
